CDP-diacylglycerol biosynthesis in Mycobacteroides abscessus ATCC 19977

Class: Phospholipid metabolism. Proteins placed by automatic annotation (unreviewed entries).

Sub-pathway: CDP-diacylglycerol from sn-glycerol 3-phosphate
Step 3 of 3: phosphatidate cytidylyltransferase (EC 2.7.7.41). Genes: MAB_3186c (B1MDE2)
  a 1,2-diacyl-sn-glycero-3-phosphate + CTP + H(+) = a CDP-1,2-diacyl-sn-glycerol + diphosphate [RHEA:16229]
